# Sulfur relay system - Spiroplasma sp. NBRC 100390
KEGG pathway sprn04122
Organism: Spiroplasma sp. NBRC 100390 (Prokaryotes > Bacteria > Mycoplasmatota > Spiroplasma)
Projected from a reference pathway through KEGG orthologs, so not all of it need apply to this organism.
Class: Genetic Information Processing > Folding, sorting and degradation

## Genes
mnmA (S100390_v1c04390): tRNA-specific 2-thiouridylase MnmA [K00566; EC 2.8.1.13]
thiI (S100390_v1c08410): thiamine biosynthesis protein ThiI [K03151; EC 2.8.1.4]
